Fatty acid biosynthesis - Geomonas diazotrophica
KEGG pathway gnt00061
Organism: Geomonas diazotrophica (Prokaryotes > Bacteria > Thermodesulfobacteriota > Geomonas)
The steps and any description are KEGG's general ones. This genome's genes are matched to them by orthology.
Class: Metabolism > Lipid metabolism

[Fatty acid biosynthesis, elongation (module M00083, complete in this genome)]
Step 1: Acetyl-[acyl-carrier protein] + Malonyl-[acyl-carrier protein] => Acetoacetyl-[acp]. Acetyl-[acyl-carrier protein] + Malonyl-[acyl-carrier protein] <=> Acetoacetyl-[acp] + CO2 + Acyl-carrier protein (R04355, EC 2.3.1.179). Catalysed by 3-oxoacyl-[acyl-carrier-protein] synthase II: fabF (KP003_04830).
Step 2: Acetoacetyl-[acp] <=> (3R)-3-Hydroxybutanoyl-[acyl-carrier protein]. (3R)-3-Hydroxybutanoyl-[acyl-carrier protein] + NADP+ <=> Acetoacetyl-[acp] + NADPH + H+ (R04533, EC 1.1.1.100). Catalysed by 3-oxoacyl-[acyl-carrier protein] reductase: fabG (KP003_04820).
Step 3: (3R)-3-Hydroxybutanoyl-[acyl-carrier protein] <=> But-2-enoyl-[acyl-carrier protein]. (3R)-3-Hydroxybutanoyl-[acyl-carrier protein] <=> But-2-enoyl-[acyl-carrier protein] + H2O (R04428, EC 4.2.1.59). Catalysed by 3-hydroxyacyl-[acyl-carrier-protein] dehydratase: fabZ (KP003_15940).
Step 4: But-2-enoyl-[acyl-carrier protein] <=> Butyryl-[acp]. Butyryl-[acp] + NAD+ <=> But-2-enoyl-[acyl-carrier protein] + NADH + H+ (R04429, EC 1.3.1.9). Catalysed by enoyl-[acyl-carrier protein] reductase I: KP003_06095. Alternatively: Butyryl-[acp] + NADP+ <=> But-2-enoyl-[acyl-carrier protein] + NADPH + H+ (R04430, EC 1.3.1.10). Catalysed by enoyl-[acyl-carrier protein] reductase I: KP003_06095.
Step 5: Butyryl-[acp] + Malonyl-[acyl-carrier protein] => 3-Oxohexanoyl-[acp]. Butyryl-[acp] + Malonyl-[acyl-carrier protein] <=> 3-Oxohexanoyl-[acp] + CO2 + Acyl-carrier protein (R04952, EC 2.3.1.179). Catalysed by 3-oxoacyl-[acyl-carrier-protein] synthase II: fabF.
Step 6: 3-Oxohexanoyl-[acp] <=> (3R)-3-Hydroxyhexanoyl-[acyl-carrier protein]. (3R)-3-Hydroxyhexanoyl-[acyl-carrier protein] + NADP+ <=> 3-Oxohexanoyl-[acp] + NADPH + H+ (R04953, EC 1.1.1.100). Catalysed by 3-oxoacyl-[acyl-carrier protein] reductase: fabG.
Step 7: (3R)-3-Hydroxyhexanoyl-[acyl-carrier protein] <=> trans-Hex-2-enoyl-[acp]. (3R)-3-Hydroxyhexanoyl-[acyl-carrier protein] <=> trans-Hex-2-enoyl-[acp] + H2O (R04954, EC 4.2.1.59). Catalysed by 3-hydroxyacyl-[acyl-carrier-protein] dehydratase: fabZ.
Step 8: trans-Hex-2-enoyl-[acp] <=> Hexanoyl-[acp]. Hexanoyl-[acp] + NAD+ <=> trans-Hex-2-enoyl-[acp] + NADH + H+ (R04955, EC 1.3.1.9). Catalysed by enoyl-[acyl-carrier protein] reductase I: KP003_06095. Alternatively: Hexanoyl-[acp] + NADP+ <=> trans-Hex-2-enoyl-[acp] + NADPH + H+ (R04956, EC 1.3.1.10). Catalysed by enoyl-[acyl-carrier protein] reductase I: KP003_06095.
Step 9: Hexanoyl-[acp] + Malonyl-[acyl-carrier protein] => 3-Oxooctanoyl-[acp]. Hexanoyl-[acp] + Malonyl-[acyl-carrier protein] <=> 3-Oxooctanoyl-[acp] + CO2 + Acyl-carrier protein (R04957, EC 2.3.1.179). Catalysed by 3-oxoacyl-[acyl-carrier-protein] synthase II: fabF.
Step 10: 3-Oxooctanoyl-[acp] <=> (3R)-3-Hydroxyoctanoyl-[acyl-carrier protein]. (3R)-3-Hydroxyoctanoyl-[acyl-carrier protein] + NADP+ <=> 3-Oxooctanoyl-[acp] + NADPH + H+ (R04536, EC 1.1.1.100). Catalysed by 3-oxoacyl-[acyl-carrier protein] reductase: fabG.
Step 11: (3R)-3-Hydroxyoctanoyl-[acyl-carrier protein] <=> trans-Oct-2-enoyl-[acp]. (3R)-3-Hydroxyoctanoyl-[acyl-carrier protein] <=> trans-Oct-2-enoyl-[acp] + H2O (R04537, EC 4.2.1.59). Catalysed by 3-hydroxyacyl-[acyl-carrier-protein] dehydratase: fabZ.
Step 12: trans-Oct-2-enoyl-[acp] <=> Octanoyl-[acp]. Octanoyl-[acp] + NAD+ <=> trans-Oct-2-enoyl-[acp] + NADH + H+ (R04958, EC 1.3.1.9). Catalysed by enoyl-[acyl-carrier protein] reductase I: KP003_06095. Alternatively: Octanoyl-[acp] + NADP+ <=> trans-Oct-2-enoyl-[acp] + NADPH + H+ (R04959, EC 1.3.1.10). Catalysed by enoyl-[acyl-carrier protein] reductase I: KP003_06095.
Step 13: Octanoyl-[acp] + Malonyl-[acyl-carrier protein] => 3-Oxodecanoyl-[acp]. Octanoyl-[acp] + Malonyl-[acyl-carrier protein] <=> 3-Oxodecanoyl-[acp] + CO2 + Acyl-carrier protein (R04960, EC 2.3.1.179). Catalysed by 3-oxoacyl-[acyl-carrier-protein] synthase II: fabF.
Step 14: 3-Oxodecanoyl-[acp] <=> (3R)-3-Hydroxydecanoyl-[acyl-carrier protein]. (3R)-3-Hydroxydecanoyl-[acyl-carrier protein] + NADP+ <=> 3-Oxodecanoyl-[acp] + NADPH (R04534, EC 1.1.1.100). Catalysed by 3-oxoacyl-[acyl-carrier protein] reductase: fabG.
Step 15: (3R)-3-Hydroxydecanoyl-[acyl-carrier protein] <=> trans-Dec-2-enoyl-[acp]. (3R)-3-Hydroxydecanoyl-[acyl-carrier protein] <=> trans-Dec-2-enoyl-[acp] + H2O (R04535, EC 4.2.1.59). Catalysed by 3-hydroxyacyl-[acyl-carrier-protein] dehydratase: fabZ.
Step 16: trans-Dec-2-enoyl-[acp] <=> Decanoyl-[acp]. Decanoyl-[acp] + NAD+ <=> trans-Dec-2-enoyl-[acp] + NADH + H+ (R04961, EC 1.3.1.9). Catalysed by enoyl-[acyl-carrier protein] reductase I: KP003_06095. Alternatively: Decanoyl-[acp] + NADP+ <=> trans-Dec-2-enoyl-[acp] + NADPH + H+ (R04962, EC 1.3.1.10). Catalysed by enoyl-[acyl-carrier protein] reductase I: KP003_06095.
Step 17: Decanoyl-[acp] + Malonyl-[acyl-carrier protein] => 3-Oxododecanoyl-[acp]. Decanoyl-[acp] + Malonyl-[acyl-carrier protein] <=> 3-Oxododecanoyl-[acp] + CO2 + Acyl-carrier protein (R04963, EC 2.3.1.179). Catalysed by 3-oxoacyl-[acyl-carrier-protein] synthase II: fabF.
Step 18: 3-Oxododecanoyl-[acp] <=> (3R)-3-Hydroxydodecanoyl-[acyl-carrier protein]. (3R)-3-Hydroxydodecanoyl-[acyl-carrier protein] + NADP+ <=> 3-Oxododecanoyl-[acp] + NADPH + H+ (R04964, EC 1.1.1.100). Catalysed by 3-oxoacyl-[acyl-carrier protein] reductase: fabG.
Step 19: (3R)-3-Hydroxydodecanoyl-[acyl-carrier protein] <=> trans-Dodec-2-enoyl-[acp]. (3R)-3-Hydroxydodecanoyl-[acyl-carrier protein] <=> trans-Dodec-2-enoyl-[acp] + H2O (R04965, EC 4.2.1.59). Catalysed by 3-hydroxyacyl-[acyl-carrier-protein] dehydratase: fabZ.
Step 20: trans-Dodec-2-enoyl-[acp] <=> Dodecanoyl-[acyl-carrier protein]. Dodecanoyl-[acyl-carrier protein] + NAD+ <=> trans-Dodec-2-enoyl-[acp] + NADH + H+ (R04724, EC 1.3.1.9). Catalysed by enoyl-[acyl-carrier protein] reductase I: KP003_06095. Alternatively: Dodecanoyl-[acyl-carrier protein] + NADP+ <=> trans-Dodec-2-enoyl-[acp] + NADPH + H+ (R04725, EC 1.3.1.10). Catalysed by enoyl-[acyl-carrier protein] reductase I: KP003_06095.
Step 21: Dodecanoyl-[acyl-carrier protein] + Malonyl-[acyl-carrier protein] => 3-Oxotetradecanoyl-[acp]. Dodecanoyl-[acyl-carrier protein] + Malonyl-[acyl-carrier protein] <=> 3-Oxotetradecanoyl-[acp] + CO2 + Acyl-carrier protein (R04726, EC 2.3.1.179). Catalysed by 3-oxoacyl-[acyl-carrier-protein] synthase II: fabF.
Step 22: 3-Oxotetradecanoyl-[acp] <=> (3R)-3-Hydroxytetradecanoyl-[acyl-carrier protein]. (3R)-3-Hydroxytetradecanoyl-[acyl-carrier protein] + NADP+ <=> 3-Oxotetradecanoyl-[acp] + NADPH + H+ (R04566, EC 1.1.1.100). Catalysed by 3-oxoacyl-[acyl-carrier protein] reductase: fabG.
Step 23: (3R)-3-Hydroxytetradecanoyl-[acyl-carrier protein] <=> trans-Tetradec-2-enoyl-[acp]. (3R)-3-Hydroxytetradecanoyl-[acyl-carrier protein] <=> trans-Tetradec-2-enoyl-[acp] + H2O (R04568, EC 4.2.1.59). Catalysed by 3-hydroxyacyl-[acyl-carrier-protein] dehydratase: fabZ.
Step 24: trans-Tetradec-2-enoyl-[acp] <=> Tetradecanoyl-[acp]. Tetradecanoyl-[acp] + NAD+ <=> trans-Tetradec-2-enoyl-[acp] + NADH + H+ (R04966, EC 1.3.1.9). Catalysed by enoyl-[acyl-carrier protein] reductase I: KP003_06095. Alternatively: Tetradecanoyl-[acp] + NADP+ <=> trans-Tetradec-2-enoyl-[acp] + NADPH + H+ (R04967, EC 1.3.1.10). Catalysed by enoyl-[acyl-carrier protein] reductase I: KP003_06095.
Step 25: Tetradecanoyl-[acp] + Malonyl-[acyl-carrier protein] => 3-Oxohexadecanoyl-[acp]. Tetradecanoyl-[acp] + Malonyl-[acyl-carrier protein] <=> 3-Oxohexadecanoyl-[acp] + CO2 + Acyl-carrier protein (R04968, EC 2.3.1.179). Catalysed by 3-oxoacyl-[acyl-carrier-protein] synthase II: fabF.
Step 26: 3-Oxohexadecanoyl-[acp] <=> (3R)-3-Hydroxypalmitoyl-[acyl-carrier protein]. (3R)-3-Hydroxypalmitoyl-[acyl-carrier protein] + NADP+ <=> 3-Oxohexadecanoyl-[acp] + NADPH + H+ (R04543, EC 1.1.1.100). Catalysed by 3-oxoacyl-[acyl-carrier protein] reductase: fabG.
Step 27: (3R)-3-Hydroxypalmitoyl-[acyl-carrier protein] <=> trans-Hexadec-2-enoyl-[acp]. (3R)-3-Hydroxypalmitoyl-[acyl-carrier protein] <=> trans-Hexadec-2-enoyl-[acp] + H2O (R04544, EC 4.2.1.59). Catalysed by 3-hydroxyacyl-[acyl-carrier-protein] dehydratase: fabZ.
Step 28: trans-Hexadec-2-enoyl-[acp] <=> Hexadecanoyl-[acp]. Hexadecanoyl-[acp] + NAD+ <=> trans-Hexadec-2-enoyl-[acp] + NADH + H+ (R04969, EC 1.3.1.9). Catalysed by enoyl-[acyl-carrier protein] reductase I: KP003_06095. Alternatively: Hexadecanoyl-[acp] + NADP+ <=> trans-Hexadec-2-enoyl-[acp] + NADPH + H+ (R04970, EC 1.3.1.10). Catalysed by enoyl-[acyl-carrier protein] reductase I: KP003_06095.

[Fatty acid biosynthesis, initiation (module M00082, complete in this genome)]
Step 1: Acetyl-CoA <=> Malonyl-CoA. ATP + Acetyl-CoA + HCO3- <=> ADP + Orthophosphate + Malonyl-CoA (R00742, EC 6.4.1.2). Catalysed by acetyl-CoA carboxylase, biotin carboxylase subunit: accC (KP003_11840); acetyl-CoA carboxylase carboxyl transferase subunit alpha: KP003_04880; acetyl-CoA carboxylase carboxyl transferase subunit beta: accD (KP003_03600); acetyl-CoA carboxylase biotin carboxyl carrier protein: accB (KP003_11845).
Step 2: Malonyl-CoA => Malonyl-[acyl-carrier protein]. Malonyl-CoA + Acyl-carrier protein <=> CoA + Malonyl-[acyl-carrier protein] (R01626, EC 2.3.1.39). Catalysed by [acyl-carrier-protein] S-malonyltransferase: fabD (KP003_04815).
Step 3: From the substrate of step 1: Acetyl-CoA => Acetyl-[acyl-carrier protein]. Reaction R01624. No gene is listed for this step.
Step 4: Acetyl-[acyl-carrier protein] + Malonyl-[acyl-carrier protein] => Acetoacetyl-[acp]. Reaction R04355 (fabF), as in step 1 of module M00083.
* Alternative to steps 3-4: Acetyl-CoA + Malonyl-[acyl-carrier protein] => Acetoacetyl-[acp]. Acetyl-CoA + Malonyl-[acyl-carrier protein] <=> Acetoacetyl-[acp] + CoA + CO2 (R10707, EC 2.3.1.180). Catalysed by 3-oxoacyl-[acyl-carrier-protein] synthase III: KP003_04810, KP003_19265.

[Further reactions]
* Hexadecanoic acid => Palmitoyl-CoA. ATP + Hexadecanoic acid + CoA <=> AMP + Palmitoyl-CoA + Diphosphate (R01280, EC 6.2.1.3). Catalysed by long-chain-fatty-acid---CoA ligase: KP003_09025, KP003_09440.
* Acyl-[acyl-carrier protein] + Malonyl-[acyl-carrier protein] => 3-Oxoacyl-[acyl-carrier protein]. Acyl-[acyl-carrier protein] + Malonyl-[acyl-carrier protein] <=> 3-Oxoacyl-[acyl-carrier protein] + CO2 + Acyl-carrier protein (R02768, EC 2.3.1.179). Catalysed by 3-oxoacyl-[acyl-carrier-protein] synthase II: fabF.
* 3-Oxoacyl-[acyl-carrier protein] <=> (3R)-3-Hydroxyacyl-[acyl-carrier protein]. (3R)-3-Hydroxyacyl-[acyl-carrier protein] + NADP+ <=> 3-Oxoacyl-[acyl-carrier protein] + NADPH + H+ (R02767, EC 1.1.1.100). Catalysed by 3-oxoacyl-[acyl-carrier protein] reductase: fabG.
* (3R)-3-Hydroxyacyl-[acyl-carrier protein] <=> trans-2,3-Dehydroacyl-[acyl-carrier protein]. (3R)-3-Hydroxyacyl-[acyl-carrier protein] <=> trans-2,3-Dehydroacyl-[acyl-carrier protein] + H2O (R10208, EC 4.2.1.59). Catalysed by 3-hydroxyacyl-[acyl-carrier-protein] dehydratase: fabZ.
* trans-2,3-Dehydroacyl-[acyl-carrier protein] <=> Acyl-[acyl-carrier protein]. Acyl-[acyl-carrier protein] + NAD+ <=> trans-2,3-Dehydroacyl-[acyl-carrier protein] + NADH + H+ (R01403, EC 1.3.1.9). Catalysed by enoyl-[acyl-carrier protein] reductase I: KP003_06095.
* trans-2,3-Dehydroacyl-[acyl-carrier protein] <=> Acyl-[acyl-carrier protein]. Acyl-[acyl-carrier protein] + NADP+ <=> trans-2,3-Dehydroacyl-[acyl-carrier protein] + NADPH + H+ (R01404, EC 1.3.1.10). Catalysed by enoyl-[acyl-carrier protein] reductase I: KP003_06095.
* Hexadecanoyl-[acp] + Malonyl-[acyl-carrier protein] => 3-Oxostearoyl-[acp]. Hexadecanoyl-[acp] + Malonyl-[acyl-carrier protein] <=> 3-Oxostearoyl-[acp] + Acyl-carrier protein + CO2 (R07762, EC 2.3.1.179). Catalysed by 3-oxoacyl-[acyl-carrier-protein] synthase II: fabF.
* 3-Oxostearoyl-[acp] <=> (3R)-3-Hydroxyoctadecanoyl-[acyl-carrier protein]. 3-Oxostearoyl-[acp] + NADPH + H+ <=> (3R)-3-Hydroxyoctadecanoyl-[acyl-carrier protein] + NADP+ (R07763, EC 1.1.1.100). Catalysed by 3-oxoacyl-[acyl-carrier protein] reductase: fabG.
* (3R)-3-Hydroxyoctadecanoyl-[acyl-carrier protein] <=> (2E)-Octadecenoyl-[acp]. (3R)-3-Hydroxyoctadecanoyl-[acyl-carrier protein] <=> (2E)-Octadecenoyl-[acp] + H2O (R07764, EC 2.3.1.-, 4.2.1.-). Catalysed by 3-hydroxyacyl-[acyl-carrier-protein] dehydratase: fabZ.
* (2E)-Octadecenoyl-[acp] <=> Octadecanoyl-[acyl-carrier protein]. (2E)-Octadecenoyl-[acp] + NADH + H+ <=> Octadecanoyl-[acyl-carrier protein] + NAD+ (R07765, EC 1.3.1.9). Catalysed by enoyl-[acyl-carrier protein] reductase I: KP003_06095.
* Long-chain fatty acid => Long-chain acyl-CoA. ATP + Long-chain fatty acid + CoA <=> AMP + Diphosphate + Long-chain acyl-CoA (R00390, EC 6.2.1.3). Catalysed by long-chain-fatty-acid---CoA ligase: KP003_09025, KP003_09440.

[Other genes on the map]
* acpP (KP003_04825): acyl carrier protein [K02078]
* KP003_16375: acyl carrier protein [K02078]

[Modules complete in this genome]
* beta-Oxidation, acyl-CoA synthesis (M00086)
* Fatty acid biosynthesis, initiation (M00082)
* Fatty acid biosynthesis, elongation (M00083)
